Organism: Arabidopsis thaliana
Source: MapMan bin assignment (MapMan store resource 532)

Reduction-based strategy (12):
- FRO5 (ferric reduction oxidase 5)
- FRO7 (ferric reduction oxidase 7)
- FRO3 (ferric reduction oxidase 3)
- FRO8 (ferric reduction oxidase 8)
- IRT2 (iron regulated transporter 2)
- AT2G18670 (RING/U-box superfamily protein)
- FRO2 (ferric reduction oxidase 2)
- AT4G30370 (RING/U-box superfamily protein)
- FRO4 (ferric reduction oxidase 4)
- FRO6 (ferric reduction oxidase 6)
- FRO1
- IRT1 (iron-regulated transporter 1)

Chelation-based strategy (10):
AT3G12900 NAS2 AT3G13610 AT4G26483 NAS3 BGLU42 AT1G28680 NAS1 AT1G55290 NAS4

MapMan bin: Nutrient uptake > transition metal homeostasis > uptake systems
Identifier: 25.4.1
Parent bin: Nutrient uptake > transition metal homeostasis
Child terms with annotated genes: Nutrient uptake > transition metal homeostasis > uptake systems > reduction-based strategy (12); Nutrient uptake > transition metal homeostasis > uptake systems > chelation-based strategy (10)
